Folate biosynthesis - Thermococcus piezophilus
KEGG pathway tpie00790
Organism: Thermococcus piezophilus (Prokaryotes > Archaea > Methanobacteriota > Thermococcus)
Projected from a reference pathway through KEGG orthologs, so not all of it need apply to this organism.
Class: Metabolism > Metabolism of cofactors and vitamins

## Molybdenum cofactor biosynthesis, GTP => molybdenum cofactor (module M00880, complete in this genome)
1) GTP => (8S)-3',8-Cyclo-7,8-dihydroguanosine 5'-triphosphate. GTP + S-Adenosyl-L-methionine + Reduced acceptor <=> (8S)-3',8-Cyclo-7,8-dihydroguanosine 5'-triphosphate + 5'-Deoxyadenosine + L-Methionine + Acceptor (R09394, EC 4.1.99.22). Catalysed by GTP 3',8-cyclase: A7C91_02665.
2) (8S)-3',8-Cyclo-7,8-dihydroguanosine 5'-triphosphate => Precursor Z. (8S)-3',8-Cyclo-7,8-dihydroguanosine 5'-triphosphate + H2O <=> Precursor Z + Diphosphate (R11372, EC 4.6.1.17). Catalysed by cyclic pyranopterin monophosphate synthase: A7C91_09695.
3) Precursor Z => Molybdopterin. Precursor Z + 2 Thiocarboxy-[sulfur-carrier protein] <=> Molybdopterin + 2 Sulfur-carrier protein (R09395, EC 2.8.1.12). Catalysed by molybdopterin synthase catalytic subunit: A7C91_04060.
4) Molybdopterin => Adenylated molybdopterin. ATP + Molybdopterin <=> Diphosphate + Adenylated molybdopterin (R09726, EC 2.7.7.75). Catalysed by molybdopterin adenylyltransferase: A7C91_09570.
5) Adenylated molybdopterin => Molybdoenzyme molybdenum cofactor. Adenylated molybdopterin + Molybdate <=> Molybdoenzyme molybdenum cofactor + AMP + H2O (R09735, EC 2.10.1.1). Catalysed by molybdopterin molybdotransferase: A7C91_00955, A7C91_09575.

## Further reactions
- 6-(Hydroxymethyl)-7,8-dihydropterin => 6-Hydroxymethyl-7,8-dihydropterin diphosphate. ATP + 6-(Hydroxymethyl)-7,8-dihydropterin <=> AMP + 6-Hydroxymethyl-7,8-dihydropterin diphosphate (R03503, EC 2.7.6.3). Catalysed by 2-amino-4-hydroxy-6-hydroxymethyldihydropteridine diphosphokinase: A7C91_01115.
- 6-(Hydroxymethyl)-7,8-dihydropterin => Dihydropteroate. 6-(Hydroxymethyl)-7,8-dihydropterin + 4-Aminobenzoate <=> Dihydropteroate + H2O (R03066, EC 2.5.1.15). Catalysed by dihydropteroate synthase: A7C91_07950.
- 6-Hydroxymethyl-7,8-dihydropterin diphosphate => Dihydropteroate. 6-Hydroxymethyl-7,8-dihydropterin diphosphate + 4-Aminobenzoate <=> Diphosphate + Dihydropteroate (R03067, EC 2.5.1.15). Catalysed by dihydropteroate synthase: A7C91_07950.
- 7,8-Dihydroneopterin 3'-triphosphate => 6-Carboxy-5,6,7,8-tetrahydropterin. 7,8-Dihydroneopterin 3'-triphosphate + H2O <=> 6-Carboxy-5,6,7,8-tetrahydropterin + Acetaldehyde + Triphosphate (R09959, EC 4.1.2.50). Catalysed by 6-pyruvoyltetrahydropterin/6-carboxytetrahydropterin synthase: A7C91_00195.
- 6-Carboxy-5,6,7,8-tetrahydropterin => 7-Carboxy-7-carbaguanine. 6-Carboxy-5,6,7,8-tetrahydropterin <=> 7-Carboxy-7-carbaguanine + Ammonia (R10002, EC 4.3.99.3). Catalysed by 7-carboxy-7-deazaguanine synthase: A7C91_08325.
- 7-Carboxy-7-carbaguanine => 7-Cyano-7-carbaguanine. 2 ATP + Ammonia + 7-Carboxy-7-carbaguanine <=> 2 AMP + 2 Diphosphate + 7-Cyano-7-carbaguanine (R09978, EC 6.3.4.20). Catalysed by 7-cyano-7-deazaguanine synthase: A7C91_01900.
- 7,8-Dihydroneopterin 3'-triphosphate => 6-Pyruvoyltetrahydropterin. 7,8-Dihydroneopterin 3'-triphosphate <=> 6-Pyruvoyltetrahydropterin + Triphosphate (R04286, EC 4.2.3.12). Catalysed by 6-pyruvoyltetrahydropterin/6-carboxytetrahydropterin synthase: A7C91_00195.
- GTP => 7,8-Dihydroneopterin 2',3'-cyclic phosphate. GTP + H2O <=> 7,8-Dihydroneopterin 2',3'-cyclic phosphate + Formate + Diphosphate (R10348, EC 3.5.4.39). Catalysed by GTP cyclohydrolase IV: A7C91_09980.
- Dihydroneopterin phosphate => 6-(Hydroxymethyl)-7,8-dihydropterin. Dihydroneopterin phosphate <=> 6-(Hydroxymethyl)-7,8-dihydropterin + Glycolaldehyde phosphate (R11718, EC 4.1.2.59). Catalysed by dihydroneopterin phosphate aldolase: A7C91_08915.
- Molybdoenzyme molybdenum cofactor => Guanylyl molybdenum cofactor. Molybdoenzyme molybdenum cofactor + GTP <=> Guanylyl molybdenum cofactor + Diphosphate (R11581, EC 2.7.7.77). Catalysed by molybdenum cofactor guanylyltransferase: A7C91_04235, A7C91_07030.

## Modules complete in this genome
- Molybdenum cofactor biosynthesis, GTP => molybdenum cofactor (M00880)
